A KEGG organism pathway
Organism: Mycobacteroides salmoniphilum (Prokaryotes > Bacteria > Actinomycetota > Mycobacteroides)
Projected from a reference pathway through KEGG orthologs, so not all of it need apply to this organism.

## Reaction sequence 1
Step 1: Acetyl-CoA + Oxaloacetate <=> Citrate. Citrate + CoA <=> Acetyl-CoA + H2O + Oxaloacetate (R00351, EC 2.3.3.1, 2.3.3.5). Catalysed by citrate synthase: citA (DSM43276_00765), gltA2 (DSM43276_00779); 2-methylcitrate synthase: gltA (DSM43276_04450).
Step 2: Citrate <=> Isocitrate. Citrate <=> cis-Aconitate + H2O (R01325, EC 4.2.1.3). Catalysed by aconitate hydratase A / 2-methylisocitrate dehydratase: acnA (DSM43276_02431). Then: Isocitrate <=> cis-Aconitate + H2O (R01900, EC 4.2.1.3). Catalysed by aconitate hydratase A / 2-methylisocitrate dehydratase: acnA. Alternatively: Citrate <=> Isocitrate (R01324, EC 4.2.1.3). Catalysed by aconitate hydratase A / 2-methylisocitrate dehydratase: acnA.
Step 3: Isocitrate => 2-Oxoglutarate. Isocitrate + NADP+ <=> Oxalosuccinate + NADPH + H+ (R01899, EC 1.1.1.42). Catalysed by isocitrate dehydrogenase: icd (DSM43276_03483). Then: Oxalosuccinate <=> 2-Oxoglutarate + CO2 (R00268, EC 1.1.1.42). Catalysed by isocitrate dehydrogenase: icd. Alternatively: Isocitrate + NADP+ <=> 2-Oxoglutarate + CO2 + NADPH + H+ (R00267, EC 1.1.1.42). Catalysed by isocitrate dehydrogenase: icd.
Step 4: 2-Oxoglutarate + Enzyme N6-(lipoyl)lysine => [Dihydrolipoyllysine-residue succinyltransferase] S-succinyldihydrolipoyllysine. 2-Oxoglutarate + Thiamin diphosphate <=> 3-Carboxy-1-hydroxypropyl-ThPP + CO2 (R00621, EC 1.2.4.2). Catalysed by multifunctional 2-oxoglutarate metabolism enzyme: kgd (DSM43276_01254). Then: 3-Carboxy-1-hydroxypropyl-ThPP + Enzyme N6-(lipoyl)lysine <=> [Dihydrolipoyllysine-residue succinyltransferase] S-succinyldihydrolipoyllysine + Thiamin diphosphate (R03316, EC 1.2.4.2). Catalysed by multifunctional 2-oxoglutarate metabolism enzyme: kgd. Alternatively: 2-Oxoglutarate + Enzyme N6-(lipoyl)lysine <=> [Dihydrolipoyllysine-residue succinyltransferase] S-succinyldihydrolipoyllysine + CO2 (R01700, EC 1.2.4.2). Catalysed by multifunctional 2-oxoglutarate metabolism enzyme: kgd.
Step 5: [Dihydrolipoyllysine-residue succinyltransferase] S-succinyldihydrolipoyllysine <=> Succinyl-CoA + Enzyme N6-(dihydrolipoyl)lysine. Succinyl-CoA + Enzyme N6-(dihydrolipoyl)lysine <=> CoA + [Dihydrolipoyllysine-residue succinyltransferase] S-succinyldihydrolipoyllysine (R02570, EC 2.3.1.61). Catalysed by multifunctional 2-oxoglutarate metabolism enzyme: kgd.
Step 6: Enzyme N6-(dihydrolipoyl)lysine <=> Enzyme N6-(lipoyl)lysine. Enzyme N6-(dihydrolipoyl)lysine + NAD+ <=> Enzyme N6-(lipoyl)lysine + NADH + H+ (R07618, EC 1.8.1.4). Catalysed by dihydrolipoyl dehydrogenase: lpdC (DSM43276_03969).
  Alternative to steps 4-5: 2-Oxoglutarate <=> Succinyl-CoA. 2 Reduced ferredoxin + Succinyl-CoA + CO2 + 2 H+ <=> 2 Oxidized ferredoxin + 2-Oxoglutarate + CoA (R01197, EC 1.2.7.11, 1.2.7.3). Catalysed by 2-oxoglutarate/2-oxoacid ferredoxin oxidoreductase subunit alpha: korA (DSM43276_01455); 2-oxoglutarate/2-oxoacid ferredoxin oxidoreductase subunit beta: korB (DSM43276_01456).
Step 7: Succinyl-CoA <=> Succinate. ATP + Succinate + CoA <=> ADP + Orthophosphate + Succinyl-CoA (R00405, EC 6.2.1.5). Catalysed by succinyl-CoA synthetase alpha subunit: sucD (DSM43276_00931); succinyl-CoA synthetase beta subunit: sucC (DSM43276_00930).
Step 8: Succinate <=> Fumarate. Quinone + Succinate <=> Hydroquinone + Fumarate (R02164, EC 1.3.5.1). Catalysed by succinate dehydrogenase flavoprotein subunit: sdhA_1 (DSM43276_03473), sdhA_2 (DSM43276_04277); succinate dehydrogenase iron-sulfur subunit: sdhB (DSM43276_03474), frdB (DSM43276_04278); succinate dehydrogenase cytochrome b subunit: DSM43276_03471; succinate dehydrogenase membrane anchor subunit: DSM43276_03472.
Step 9: Fumarate <=> (S)-Malate. (S)-Malate <=> Fumarate + H2O (R01082, EC 4.2.1.2). Catalysed by fumarate hydratase, class II: fumC (DSM43276_01111).
Step 10: (S)-Malate => Oxaloacetate. (S)-Malate + Quinone <=> Oxaloacetate + Hydroquinone (R00361, EC 1.1.5.4). Catalysed by malate dehydrogenase (quinone): mqo_1 (DSM43276_02379), mqo_2 (DSM43276_02951).

## Reaction sequence 2
Step 1: Pyruvate + Thiamin diphosphate => 2-(alpha-Hydroxyethyl)thiamine diphosphate. Pyruvate + Thiamin diphosphate <=> 2-(alpha-Hydroxyethyl)thiamine diphosphate + CO2 (R00014, EC 1.2.4.1). Catalysed by pyruvate dehydrogenase E1 component: aceE (DSM43276_01640).
Step 2: 2-(alpha-Hydroxyethyl)thiamine diphosphate + Enzyme N6-(lipoyl)lysine <=> [Dihydrolipoyllysine-residue acetyltransferase] S-acetyldihydrolipoyllysine + Thiamin diphosphate (R03270, EC 1.2.4.1). Catalysed by pyruvate dehydrogenase E1 component: aceE.
Step 3: [Dihydrolipoyllysine-residue acetyltransferase] S-acetyldihydrolipoyllysine <=> Acetyl-CoA + Enzyme N6-(dihydrolipoyl)lysine. Acetyl-CoA + Enzyme N6-(dihydrolipoyl)lysine <=> CoA + [Dihydrolipoyllysine-residue acetyltransferase] S-acetyldihydrolipoyllysine (R02569, EC 2.3.1.12). Catalysed by pyruvate dehydrogenase E2 component (dihydrolipoyllysine-residue acetyltransferase): aceF (DSM43276_01737).
  Alternative to steps 1-3: Pyruvate => Acetyl-CoA. Pyruvate + CoA + NAD+ <=> Acetyl-CoA + CO2 + NADH + H+ (R00209, EC 1.2.1.104). Catalysed by pyruvate dehydrogenase E1 component: aceE; dihydrolipoyl dehydrogenase: lpdC; pyruvate dehydrogenase E2 component (dihydrolipoyllysine-residue acetyltransferase): aceF. Alternatively: 2 Reduced ferredoxin + Acetyl-CoA + CO2 + 2 H+ <=> 2 Oxidized ferredoxin + Pyruvate + CoA (R01196, EC 1.2.7.11). Catalysed by 2-oxoglutarate/2-oxoacid ferredoxin oxidoreductase subunit alpha: korA; 2-oxoglutarate/2-oxoacid ferredoxin oxidoreductase subunit beta: korB.
Step 4: Enzyme N6-(dihydrolipoyl)lysine <=> Enzyme N6-(lipoyl)lysine. Reaction R07618 (lpdC), as in step 6 of reaction sequence 1.

## Further reactions
  Oxaloacetate => Phosphoenolpyruvate. GTP + Oxaloacetate <=> GDP + Phosphoenolpyruvate + CO2 (R00431, EC 4.1.1.32). Catalysed by phosphoenolpyruvate carboxykinase (GTP): pckG (DSM43276_04349).
  Oxaloacetate => Phosphoenolpyruvate. ITP + Oxaloacetate <=> IDP + Phosphoenolpyruvate + CO2 (R00726, EC 4.1.1.32). Catalysed by phosphoenolpyruvate carboxykinase (GTP): pckG.
  Pyruvate => Oxaloacetate. ATP + Pyruvate + HCO3- <=> ADP + Orthophosphate + Oxaloacetate (R00344, EC 6.4.1.1). Catalysed by pyruvate carboxylase: cfiB (DSM43276_03060).

## Compounds on the reference map, across all species
Pyruvate; Acetyl-CoA; 2-Oxoglutarate; Oxaloacetate; Succinate; Thiamin diphosphate; Phosphoenolpyruvate; Succinyl-CoA; Fumarate; (S)-Malate; Citrate; Isocitrate; cis-Aconitate; 2-(alpha-Hydroxyethyl)thiamine diphosphate; Oxalosuccinate; 3-Carboxy-1-hydroxypropyl-ThPP; Enzyme N6-(lipoyl)lysine; Enzyme N6-(dihydrolipoyl)lysine; [Dihydrolipoyllysine-residue succinyltransferase] S-succinyldihydrolipoyllysine; [Dihydrolipoyllysine-residue acetyltransferase] S-acetyldihydrolipoyllysine

The pathway described above: Citrate cycle (TCA cycle) - Mycobacteroides salmoniphilum
KEGG pathway msal00020
Class: Metabolism > Carbohydrate metabolism

The citrate cycle (TCA cycle, Krebs cycle) is an important aerobic pathway for the final steps of the oxidation of carbohydrates and fatty acids. The cycle starts with acetyl-CoA, the activated form of acetate, derived from glycolysis and pyruvate oxidation for carbohydrates and from beta oxidation of fatty acids. The two-carbon acetyl group in acetyl-CoA is transferred to the four-carbon compound of oxaloacetate to form the six-carbon compound of citrate. In a series of reactions two carbons in citrate are oxidized to CO2 and the reaction pathway supplies NADH for use in the oxidative phosphorylation and other metabolic processes. The pathway also supplies important precursor metabolites including 2-oxoglutarate. At the end of the cycle the remaining four-carbon part is transformed back to oxaloacetate. According to the genome sequence data, many organisms seem to lack genes for the full cycle, but contain genes for specific segments.

## Modules complete in this genome
  Citrate cycle, first carbon oxidation, oxaloacetate => 2-oxoglutarate (M00010)
  Citrate cycle, second carbon oxidation, 2-oxoglutarate => oxaloacetate (M00011)
  Gluconeogenesis, oxaloacetate => fructose-6P (M00003)
  Citrate cycle (TCA cycle, Krebs cycle) (M00009)
  Pyruvate oxidation, pyruvate => acetyl-CoA (M00307)
  Methylcitrate cycle (M00982)

## Related pathways
  Glycolysis / Gluconeogenesis; Ascorbate and aldarate metabolism; Fatty acid biosynthesis; Fatty acid degradation; Oxidative phosphorylation; Arginine biosynthesis; Alanine, aspartate and glutamate metabolism; Valine, leucine and isoleucine degradation; Tyrosine metabolism; D-Amino acid metabolism; Glyoxylate and dicarboxylate metabolism
